Glycerol degradation via glycerol kinase pathway in Streptomyces morookaense

Class: Polyol metabolism. Proteins placed by automatic annotation (unreviewed entries).

Sub-pathway: sn-glycerol 3-phosphate from glycerol
Step 1 of 1: glycerol kinase (EC 2.7.1.30). Genes: glpK (HG542_11790, A0A7Y7E7F5), glpK (HG542_33160, A0A7Y7EBC3)
  glycerol + ATP = sn-glycerol 3-phosphate + ADP + H(+) [RHEA:21644]
